A KEGG organism pathway
Organism: Myotis davidii (David's myotis) (Eukaryotes > Animals > Mammals > Chiroptera)
Genes are placed on KEGG's reference pathway by orthology. The organism may not use every step.

Reaction sequence 1:
Step 1: Uracil <=> 5,6-Dihydrouracil. 5,6-Dihydrouracil + NADP+ <=> Uracil + NADPH + H+ (R00978, EC 1.3.1.2). Catalysed by dihydropyrimidine dehydrogenase (NADP+): DPYD (102754526).
Step 2: 5,6-Dihydrouracil <=> 3-Ureidopropionate. 5,6-Dihydrouracil + H2O <=> 3-Ureidopropionate (R02269, EC 3.5.2.2). Catalysed by dihydropyrimidinase: DPYS (102757504).
Step 3: 3-Ureidopropionate <=> beta-Alanine. 3-Ureidopropionate + H2O <=> beta-Alanine + CO2 + Ammonia (R00905, EC 3.5.1.6). Catalysed by beta-ureidopropionase: UPB1 (102774490).
Step 4: New starting compound: Thymine => (R)-5,6-Dihydrothymine. (R)-5,6-Dihydrothymine + NADP+ <=> Thymine + NADPH + H+ (R01415, EC 1.3.1.2). Catalysed by dihydropyrimidine dehydrogenase (NADP+): DPYD.
Step 5: (R)-5,6-Dihydrothymine => (R)-3-Ureidoisobutyrate. (R)-5,6-Dihydrothymine + H2O <=> (R)-3-Ureidoisobutyrate (R03055, EC 3.5.2.2). Catalysed by dihydropyrimidinase: DPYS.
Step 6: (R)-3-Ureidoisobutyrate => (R)-3-Amino-2-methylpropanoate. (R)-3-Ureidoisobutyrate + H2O <=> (R)-3-Amino-2-methylpropanoate + CO2 + Ammonia (R04666, EC 3.5.1.6). Catalysed by beta-ureidopropionase: UPB1.

Reaction sequence 2 (genes listed for only part of it):
Step 1: Propanoyl-CoA <=> Propenoyl-CoA. Electron-transferring flavoprotein + Propanoyl-CoA <=> Reduced electron-transferring flavoprotein + Propenoyl-CoA (R04432, EC 1.3.8.1). Catalysed by butyryl-CoA dehydrogenase: ACADS (102760180). Alternatively: Propanoyl-CoA + Oxygen <=> Propenoyl-CoA + Hydrogen peroxide (R12356, EC 1.3.3.6). Catalysed by acyl-CoA oxidase: ACOX1 (102752805), ACOX3 (102766056).
Step 2: Propenoyl-CoA <=> 3-Hydroxypropionyl-CoA. 3-Hydroxypropionyl-CoA <=> Propenoyl-CoA + H2O (R03045, EC 4.2.1.17). Catalysed by enoyl-CoA hydratase: ECHS1 (102761160); enoyl-CoA hydratase / 3-hydroxyacyl-CoA dehydrogenase / 3,2-trans-enoyl-CoA isomerase: EHHADH (102771761); enoyl-CoA hydratase / long-chain 3-hydroxyacyl-CoA dehydrogenase: HADHA (102751724).
Step 3: 3-Hydroxypropionyl-CoA <=> 3-Hydroxypropanoate. 3-Hydroxypropanoate + CoA <=> 3-Hydroxypropionyl-CoA + H2O (R03158, EC 3.1.2.4). Catalysed by 3-hydroxyisobutyryl-CoA hydrolase: HIBCH (102766652).
Step 4: 3-Hydroxypropanoate <=> 3-Oxopropanoate. Reaction R01608. No gene is listed for this step.
Step 5: 3-Oxopropanoate => Acetyl-CoA. 3-Oxopropanoate + CoA + NAD+ <=> Acetyl-CoA + CO2 + NADH + H+ (R00705, EC 1.2.1.18, 1.2.1.27). Catalysed by malonate-semialdehyde dehydrogenase (acetylating) / methylmalonate-semialdehyde dehydrogenase: ALDH6A1 (102758174). Alternatively: 3-Oxopropanoate + CoA + NADP+ <=> Acetyl-CoA + CO2 + NADPH + H+ (R00706, EC 1.2.1.18). Catalysed by malonate-semialdehyde dehydrogenase (acetylating) / methylmalonate-semialdehyde dehydrogenase: ALDH6A1.

Further reactions:
  beta-Alanine <=> 3-Oxopropanoate. beta-Alanine + 2-Oxoglutarate <=> 3-Oxopropanoate + L-Glutamate (R00908, EC 2.6.1.19). Catalysed by 4-aminobutyrate aminotransferase / (S)-3-amino-2-methylpropionate transaminase: ABAT (102762352).
  beta-Alanine <=> beta-Alanyl-L-lysine. ATP + L-Lysine + beta-Alanine <=> ADP + Orthophosphate + beta-Alanyl-L-lysine (R00910, EC 6.3.2.11). Catalysed by carnosine synthase: CARNS1 (102764108).
  beta-Alanine => beta-Alanyl-L-arginine. ATP + L-Arginine + beta-Alanine <=> ADP + Orthophosphate + beta-Alanyl-L-arginine (R00912, EC 6.3.2.11). Catalysed by carnosine synthase: CARNS1.
  beta-Alanine => Carnosine. ATP + L-Histidine + beta-Alanine <=> ADP + Orthophosphate + Carnosine (R01164, EC 6.3.2.11). Catalysed by carnosine synthase: CARNS1.
  Carnosine => beta-Alanine + L-Histidine. Carnosine + H2O <=> beta-Alanine + L-Histidine (R01166, EC 3.4.13.18, 3.4.13.20). Catalysed by beta-Ala-His dipeptidase: CNDP1 (102767022); cytosolic nonspecific dipeptidase: CNDP2 (102767302).
  beta-Alanine => beta-Alanyl-N(pi)-methyl-L-histidine. ATP + N(pi)-Methyl-L-histidine + beta-Alanine <=> ADP + Orthophosphate + beta-Alanyl-N(pi)-methyl-L-histidine (R03286, EC 6.3.2.11). Catalysed by carnosine synthase: CARNS1.
  beta-Alanyl-N(pi)-methyl-L-histidine => beta-Alanine. beta-Alanyl-N(pi)-methyl-L-histidine + H2O <=> beta-Alanine + N(pi)-Methyl-L-histidine (R03288, EC 3.4.13.20). Catalysed by beta-Ala-His dipeptidase: CNDP1.
  L-Aspartate => beta-Alanine. L-Aspartate <=> beta-Alanine + CO2 (R00489, EC 4.1.1.11, 4.1.1.15). Catalysed by glutamate decarboxylase: GAD2 (102759142), GAD1 (102764932); sulfinoalanine decarboxylase / aspartate 1-decarboxylase: GADL1 (102752935), CSAD (102754688).
  Spermine => Spermidine + 3-Aminopropanal. Spermine + Oxygen + H2O <=> Spermidine + 3-Aminopropanal + Hydrogen peroxide (R09076, EC 1.5.3.16). Catalysed by spermine oxidase: SMOX (102768889).
  3-Aminopropanal => beta-Alanine. 3-Aminopropanal + NAD+ + H2O <=> beta-Alanine + NADH + H+ (R00904, EC 1.2.1.3, 1.2.1.5). Catalysed by aldehyde dehydrogenase (NAD+): ALDH2 (102755288), ALDH16A1 (102763606), ALDH3A2 (102769497), ALDH1B1 (102774541); aldehyde dehydrogenase (NAD(P)+): ALDH3B1 (102761807), ALDH3B2 (102762385), ALDH3A1 (102774766); aldehyde dehydrogenase family 9 member A1: ALDH9A1 (102768395); aldehyde dehydrogenase family 7 member A1: ALDH7A1 (102754535).
  4-Aminobutyraldehyde => 4-Aminobutanoate. 4-Aminobutyraldehyde + NAD+ + H2O <=> 4-Aminobutanoate + NADH + H+ (R02549, EC 1.2.1.3). Catalysed by aldehyde dehydrogenase (NAD+): ALDH2, ALDH16A1, ALDH3A2, ALDH1B1; aldehyde dehydrogenase family 9 member A1: ALDH9A1; aldehyde dehydrogenase family 7 member A1: ALDH7A1.
  1,3-Diaminopropane => 3-Aminopropanal. 1,3-Diaminopropane + Oxygen + H2O <=> 3-Aminopropanal + Ammonia + Hydrogen peroxide (R03139, EC 1.4.3.21). Catalysed by primary-amine oxidase: 102758218, 102758498, AOC2 (102758778).

This pathway is beta-Alanine metabolism - Myotis davidii (David's myotis).
KEGG pathway myd00410
Class: Metabolism > Metabolism of other amino acids

Modules complete in this genome:
  Pyrimidine degradation, uracil => beta-alanine, thymine => 3-aminoisobutanoate (M00046)
